L-arginine biosynthesis in Brevibacillus invocatus

Class: Amino-acid biosynthesis. Proteins placed by automatic annotation (unreviewed entries).

Sub-pathway: N(2)-acetyl-L-ornithine from L-glutamate
Step 2 of 4: acetylglutamate kinase (EC 2.7.2.8). Genes: argB (EDM52_00605, A0A3M8CMS8)
  N-acetyl-L-glutamate + ATP = N-acetyl-L-glutamyl 5-phosphate + ADP [RHEA:14629]
Step 3 of 4: N-acetyl-gamma-glutamyl-phosphate reductase (EC 1.2.1.38). Genes: argC (EDM52_00610, A0A3M8CN44)
  N-acetyl-L-glutamate 5-semialdehyde + phosphate + NADP(+) = N-acetyl-L-glutamyl 5-phosphate + NADPH + H(+) [RHEA:21588]
Step 4 of 4: acetylornithine transaminase (EC 2.6.1.11). Genes: argD (EDM52_00600, A0A3M8CQD7)
  N(2)-acetyl-L-ornithine + 2-oxoglutarate = N-acetyl-L-glutamate 5-semialdehyde + L-glutamate [RHEA:18049]

Sub-pathway: carbamoyl phosphate from bicarbonate
Step 1 of 1: carbamoyl-phosphate synthase (glutamine-hydrolyzing) (EC 6.3.5.5). Genes: carA (EDM52_14120, A0A3M8CA74), carA (EDM52_00595, A0A3M8CNN1)
  hydrogencarbonate + L-glutamine + 2 ATP + H2O = carbamoyl phosphate + L-glutamate + 2 ADP + phosphate + 2 H(+) [RHEA:18633]
  L-glutamine + H2O = L-glutamate + NH4(+) [RHEA:15889]
Step 1 of 1: carbamoyl-phosphate synthase (glutamine-hydrolyzing) (EC 6.3.5.5); carbamoyl-phosphate synthase (ammonia) (EC 6.3.4.16). Genes: carB (EDM52_14115, A0A3M8C9A1), carB (EDM52_00590, A0A3M8CMU4)
  hydrogencarbonate + L-glutamine + 2 ATP + H2O = carbamoyl phosphate + L-glutamate + 2 ADP + phosphate + 2 H(+) [RHEA:18633]
  hydrogencarbonate + NH4(+) + 2 ATP = carbamoyl phosphate + 2 ADP + phosphate + 2 H(+) [RHEA:18029]

Sub-pathway: L-arginine from L-ornithine and carbamoyl phosphate
Step 2 of 3: argininosuccinate synthase (EC 6.3.4.5). Genes: argG (EDM52_00560, A0A3M8CMV6)
  L-citrulline + L-aspartate + ATP = 2-(N(omega)-L-arginino)succinate + AMP + diphosphate + H(+) [RHEA:10932]
Step 3 of 3: argininosuccinate lyase (EC 4.3.2.1). Genes: argH (EDM52_09620, A0A3M8CGT7), argH (EDM52_00555, A0A3M8CN31)
  2-(N(omega)-L-arginino)succinate = fumarate + L-arginine [RHEA:24020]

Not placed at a step:
Other members. Genes: argR (EDM52_07725, A0A3M8CIA6)
